One subsystem of Gut microbiome atlas model msp_0081, a genome-scale metabolic model of unclassified Prevotella (metagenomic species pangenome msp_0081): 5 reactions.
The model file names no subsystems; reactions are grouped by the subsystem or pathway that their identifiers have in BiGG, VMH, KEGG or MetaCyc, so a group may be only a fragment of its pathway.

- H2O + 2-Acetyl-1-alkyl-sn-glycero-3-phosphocholine → Acetate + H+ + 1-Alkyl-sn-glycero-3-phosphocholine in the cytosol. 1-Alkyl-2-acetyl-sn-glycero-3-phosphocholine acetohydrolase (EC 3.1.1.47), no gene assigned.
- NADPH + H+ + O-Alkylglycerone phosphate → NADP + 1-Alkyl-sn-glycero-3-phosphate in the cytosol. rxn06663 (EC 1.1.1.101), no gene assigned.
- Acyl-CoA + 1-Alkyl-sn-glycero-3-phosphate → CoA + 2-Acyl-1-alkyl-sn-glycero-3-phosphate in the cytosol. Acetyl-CoA:1-alkyl-sn-glycero-3-phosphate 2-O-acetyltransferase (EC 2.3.1.51), no gene assigned.
- H2O + H+ + Plasmenylethanolamine → Phosphoethanolamine + 1-Alkenyl-2-acylglycerol in the cytosol. Plasmenylethanolamine ethanolamine phosphohydrolase (EC 3.1.4.3), no gene assigned.
- H2O + H+ + Plasmenylethanolamine → Aminoethanol + 2-Acyl-1-(1-alkenyl)-sn-glycero-3-phosphate in the cytosol. rxn07262 (EC 3.1.4.4), no gene assigned.

Subsystem: Ether lipid metabolism